Organism: Schaedlerella arabinosiphila. Proteins placed by automatic annotation (unreviewed entries).

Sub-pathway: S-adenosyl-L-methionine from L-methionine
Step 1 of 1: methionine adenosyltransferase (EC 2.5.1.6). Genes: metK (EBB54_29280, A0A426DQH4)
  L-methionine + ATP + H2O = S-adenosyl-L-methionine + phosphate + diphosphate [RHEA:21080]

Pathway: S-adenosyl-L-methionine biosynthesis (amino-acid biosynthesis) in Schaedlerella arabinosiphila.
